Proteasomal Pup-dependent pathway in Candidatus Nitrospira inopinata

Class: Protein degradation. Proteins placed by automatic annotation (unreviewed entries).

Other members. Genes: pup (NITINOP_3289, A0A0S4KVW0)
